One subsystem of EMBL GEMs Lewinella agarilytica DSM 24740, a genome-scale metabolic model of Lewinella agarilytica DSM 24740: 5 reactions and 2 genes.
The model file names no subsystems; reactions are grouped by the subsystem or pathway that their identifiers have in BiGG, VMH, KEGG or MetaCyc, so a group may be only a fragment of its pathway.

reaction | equation | compartment | EC | gene rule | PMID
3-hydroxyacyl-CoA dehydratase (3-hydroxyisobutyryl-CoA) (mitochondria) | H2O + 2-Methylprop-2-enoyl-CoA => (S)-3-Hydroxyisobutyryl-CoA | cytosol | 4.2.1.17 | - | -
2 Methylprop 2 enoyl CoA  2 Methylbut 2 enoyl CoA | H2O + Trans-2-Methylbut-2-enoyl-CoA <=> (S)-3-Hydroxy-2-methylbutyryl-CoA | cytosol | 4.2.1.17 | - | -
3 hydroxyacyl CoA dehydrogenase  2 Methylacetoacetyl CoA | NAD+ + (S)-3-Hydroxy-2-methylbutyryl-CoA <=> H+ + NADH + 2-Methyl-3-acetoacetyl-CoA | cytosol | 1.1.1.35 | WP_090167543.1 | -
2-Methylacetyl-CoA thiolase | CoA + 2-Methyl-3-acetoacetyl-CoA => Acetyl-CoA + Propanoyl-CoA | cytosol | 2.3.1.9 | WP_090167541.1 | -
2-oxoisovalerate dehydrogenase (acylating; 3-methyl-2-oxopentanoate) | (S)-3-Methyl-2-oxopentanoate + CoA + NAD+ => CO2 + NADH + 2-Methylbutanoyl-CoA | cytosol | 1.2.1.25 | - | -

Subsystem: Valine, leucine and isoleucine degradation